DUMP biosynthesis in Streptomyces inhibens

Class: Pyrimidine metabolism. Proteins placed by automatic annotation (unreviewed entries).

Sub-pathway: dUMP from dCTP
Step 1 of 1: dCTP deaminase (dUMP-forming) (EC 3.5.4.30). Genes: dcd (DY245_32435, A0A371PWD6)
  dCTP + 2 H2O = dUMP + NH4(+) + diphosphate [RHEA:19205]

Sub-pathway: dUMP from dCTP (dUTP route)
Step 2 of 2: dUTP diphosphatase (EC 3.6.1.23). Genes: dut (DY245_12465, A0A371Q5S7)
  dUTP + H2O = dUMP + diphosphate + H(+) [RHEA:10248]
